# Sulfoquinovose metabolism - Microvirga terrae
KEGG pathway mtez00566
Organism: Microvirga terrae (Prokaryotes > Bacteria > Alphaproteobacteria > Microvirga)
Derived from the reference map by orthology, which does not show that the pathway is active here.
Only part of this genome's gene assignments is listed here.

[Sulfoquinovose degradation, sulfoglycolytic Embden-Meyerhof pathway, beta-sulfoquinovose => (S)-DHPS (module M01049, partly present)]
1) 6-Sulfo-beta-D-quinovose <=> 6-Deoxy-6-sulfo-D-fructose (R10765, EC 5.3.1.31). Catalysed by sulfoquinovose isomerase: HPT29_011880.
2) 6-Deoxy-6-sulfo-D-fructose => 6-Deoxy-6-sulfo-D-fructose 1-phosphate. ATP + 6-Deoxy-6-sulfo-D-fructose <=> ADP + 6-Deoxy-6-sulfo-D-fructose 1-phosphate (R10970, EC 2.7.1.184). Catalysed by sulfofructose kinase: HPT29_013515.
3) 6-Deoxy-6-sulfo-D-fructose 1-phosphate => (2S)-3-Sulfolactaldehyde. Reaction R10760.
4) (2S)-3-Sulfolactaldehyde => (2S)-2,3-Dihydroxypropane-1-sulfonate. Reaction R10719.

[Further reactions]
* (2R)-3-Sulfolactate <=> 3-Sulfopyruvate. (2R)-3-Sulfolactate + NAD+ <=> 3-Sulfopyruvate + NADH + H+ (R07136, EC 1.1.1.37). Catalysed by malate dehydrogenase: mdh (HPT29_002340).

[Other genes on the map]
* HPT29_016410: alpha-glucosidase [K15922; EC 3.2.1.199]
